Inorganic Ion Transport and Metabolism in Roseinatronobacter thiooxidans ALG1
Subsystem of EMBL GEMs Roseinatronobacter thiooxidans ALG1, a genome-scale metabolic model of Roseinatronobacter thiooxidans ALG1. It holds 31 reactions and 25 genes.
The model file names no subsystems; reactions are grouped by the subsystem or pathway that their identifiers have in BiGG, VMH, KEGG or MetaCyc, so a group may be only a fragment of its pathway.

reaction | equation | compartment | EC | gene rule | PMID
CAt6pp: Calcium / sodium antiporter (1:1) | Calcium [cytosol] + Sodium [periplasm] <-> Sodium [cytosol] + Calcium [periplasm] | several | - | WP_071468340.1 | -
CD2tpp: Cadmium (+2) transport in via permease (no H+) | Cadmium [periplasm] -> Cadmium [cytosol] | several | - | WP_071470659.1 | -
CLt3_2pp: Chloride transport out via proton antiport (2:1) (periplasm) | H+ [cytosol] + 2 Chloride [periplasm] -> 2 Chloride [cytosol] + H+ [periplasm] | several | - | - | -
Cobalt2abcppI: Cobalt II transport via ABC system periplasm I | ATP [cytosol] + H2O [cytosol] + Co2+ [periplasm] -> ADP [cytosol] + Co2+ [cytosol] + H+ [cytosol] + Phosphate [cytosol] | several | - | WP_071469891.1 and WP_071469893.1 and WP_084386240.1 | -
COBALT2tpp: Cobalt transport in via permease (no H+) | Co2+ [periplasm] -> Co2+ [cytosol] | several | - | WP_071470659.1 | -
FDMO2: FMNH2-dependent monooxygenase (methanesulfonate) | Reduced FMN + Methanesulfonate + O2 -> Formaldehyde + FMN + H+ + H2O + Sulfite | cytosol | 1.14.14.5 | - | -
FDMO4: FMNH2-dependent monooxygenase (butanesulfonate) | Butanesulfonate + Reduced FMN + O2 -> Butanal + FMN + H+ + H2O + Sulfite | cytosol | 1.14.14.5 | - | -
FE2tpp: Iron (+2) transport in via permease (no H+) | Fe2+ [periplasm] -> Fe2+ [cytosol] | several | - | WP_071470659.1 | -
FE3abcpp: Iron (III) transport via ABC system (periplasm to cytoplasm) | ATP [cytosol] + H2O [cytosol] + Fe3+ [periplasm] -> ADP [cytosol] + Fe3+ [cytosol] + H+ [cytosol] + Phosphate [cytosol] | several | 3.6.3.30 | - | -
FEENTERabcpp: Fe-enterobactin transport via ABC system (periplasm) | ATP [cytosol] + H2O [cytosol] + Fe-enterobactin [periplasm] -> ADP [cytosol] + Fe-enterobactin [cytosol] + H+ [cytosol] + Phosphate [cytosol] | several | 3.6.3.34 | - | -
FEENTERR2: Fe-enterobactin reduction (Fe(III)-unloading) | 2 Fe-enterobactin + Reduced FMN -> 2 Enterochelin + 2 Fe2+ + FMN + 2 H+ | cytosol | - | - | -
FEENTERtex: Enterochelin transport (secretion periplasm) | Enterochelin [periplasm] + H+ [periplasm] -> H+ [cytosol] + Enterochelin [extracellular space] | several | - | WP_071470739.1 | -
MG2uabcpp: Magnesium (Mg+2) ABC transporter (ubtake, periplasm) | ATP [cytosol] + H2O [cytosol] + Magnesium [periplasm] -> ADP [cytosol] + H+ [cytosol] + Magnesium [cytosol] + Phosphate [cytosol] | several | 3.6.3.2 | WP_071470548.1 | -
MN2tpp: Manganese transport in via permease (no H+) | Mn2+ [periplasm] -> Mn2+ [cytosol] | several | - | WP_071470659.1 | -
MOBDabcpp: Molybdate transport via ABC system (periplasm) | ATP [cytosol] + H2O [cytosol] + Molybdate [periplasm] -> ADP [cytosol] + H+ [cytosol] + Molybdate [cytosol] + Phosphate [cytosol] | several | 3.6.3.29 | WP_071468142.1 and WP_071468143.1 and WP_071468144.1 | -
NAt3pp: Sodium transport out via proton antiport (cytoplasm to periplasm) | Sodium [cytosol] + H+ [periplasm] -> H+ [cytosol] + Sodium [periplasm] | several | - | WP_071468017.1 or WP_071469171.1 or WP_071469857.1 | -
NH4tpp: Ammonia reversible transport (periplasm) | Ammonium [periplasm] <-> Ammonium [cytosol] | several | - | none (spontaneous) | -
NOtpp: NO transport (diffusion) | Nitric oxide [periplasm] <-> Nitric oxide [cytosol] | several | - | none (spontaneous) | -
PIuabcpp: Phosphate transport via ABC system (uptake, periplasm) | ATP [cytosol] + H2O [cytosol] + Phosphate [periplasm] -> ADP [cytosol] + H+ [cytosol] + 2 Phosphate [cytosol] | several | 3.6.3.27 | WP_071468147.1 and WP_071468148.1 and WP_071468149.1 and WP_084386075.1 | -
SALCHS4FEabcpp: Salmochelin S4 Fe III transport via ABC system periplasm | ATP [cytosol] + H2O [cytosol] + Salmochelin-S4-Fe-III [periplasm] -> ADP [cytosol] + H+ [cytosol] + Phosphate [cytosol] + Salmochelin-S4-Fe-III [cytosol] | several | - | - | -
SALCHS4FER2: Salmochelin S4 Fe III reduction Fe III unloading | Reduced FMN + 2 Salmochelin-S4-Fe-III -> 2 Fe2+ + FMN + 2 H+ + 2 Salmochelin-S4 | cytosol | - | - | -
SALCHS4tex: Salmochelin S4 transport secretion periplasm | H+ [periplasm] + Salmochelin-S4 [periplasm] -> H+ [cytosol] + Salmochelin-S4 [extracellular space] | several | - | - | -
SULabcpp: Sulfate transport via ABC system (periplasm) | ATP [cytosol] + H2O [cytosol] + Sulfate [periplasm] -> ADP [cytosol] + H+ [cytosol] + Phosphate [cytosol] + Sulfate [cytosol] | several | 3.6.3.25 | WP_071468142.1 and WP_071468143.1 and WP_071468144.1 | -
ZN2tpp: Zinc transport in via permease (no H+) | Zinc [periplasm] -> Zinc [cytosol] | several | - | WP_071470659.1 | -
ZNabcpp: Zinc (Zn+2) transport via ABC system (periplasm) | ATP [cytosol] + H2O [cytosol] + Zinc [periplasm] -> ADP [cytosol] + H+ [cytosol] + Phosphate [cytosol] + Zinc [cytosol] | several | 3.6.3.5 | WP_071469012.1 and WP_071469013.1 and WP_071469014.1 | -
CU2abcpp: Copper (Cu+2) ABC transporter (periplasm) | ATP [cytosol] + Cu2+ [cytosol] + H2O [cytosol] -> ADP [cytosol] + H+ [cytosol] + Phosphate [cytosol] + Cu2+ [periplasm] | several | 3.6.3.4 | WP_071468878.1 | -
CU2tpp: Copper transport in via permease (no H+) | Cu2+ [periplasm] -> Cu2+ [cytosol] | several | - | WP_071470659.1 | -
Kt2pp: Potassium transport in via proton symport (periplasm) | H+ [periplasm] + Potassium [periplasm] -> H+ [cytosol] + Potassium [cytosol] | several | - | WP_071470719.1 or (WP_071470446.1 and WP_071470719.1) | -
Kt3pp: Potassium transport out via proton antiport (periplasm) | Potassium [cytosol] + H+ [periplasm] -> H+ [cytosol] + Potassium [periplasm] | several | - | WP_071469171.1 or WP_071469857.1 or WP_071469860.1 | -
NO2t2rpp: Nitrite transport in via proton symport, reversible (periplasm) | H+ [periplasm] + Nitrite [periplasm] <-> H+ [cytosol] + Nitrite [cytosol] | several | - | - | -
NO3t7pp: Nitrate transport in via nitrite antiport (periplasm) | Nitrite [cytosol] + Nitrate [periplasm] -> Nitrate [cytosol] + Nitrite [periplasm] | several | - | WP_071469778.1 | -

Genes: WP_071468340.1, WP_071470659.1, WP_071469891.1, WP_071469893.1, WP_084386240.1, WP_071468878.1, WP_071470739.1, WP_071470719.1, WP_071470446.1, WP_071469171.1, WP_071469857.1, WP_071469860.1, WP_071470548.1, WP_071468142.1, WP_071468143.1, WP_071468144.1, WP_071468017.1, WP_071469778.1, WP_071468147.1, WP_071468148.1, WP_071468149.1, WP_084386075.1, WP_071469012.1, WP_071469013.1, WP_071469014.1